Carbohydrate-active enzymes of one genome, by CAZy family (locus or protein name [GenBank protein]).
Glycoside Hydrolases (GH) in 66 proteins; GlycosylTransferases (GT) in 69 proteins; Polysaccharide Lyases (PL) in 2 proteins; Carbohydrate Esterases (CE) in 6 proteins; Carbohydrate-Binding Modules (CBM) in 9 proteins

GH1 (1): QEO92_27090 [WGI71819.1]
GH2 (3): QEO92_10385 [WGI70409.1]; QEO92_22895 [WGI67799.1]; QEO92_23040 [WGI67821.1]
GH3 (2): QEO92_30245 [WGI71609.1]; QEO92_08135 (NagZ) [WGI70001.1]
GH4 (2): QEO92_05800 [WGI69590.1]; QEO92_05825 [WGI69595.1]
GH8 (1): QEO92_29575 [WGI71482.1]
GH13 (6): QEO92_12945 [WGI70875.1]; QEO92_02705 (TreS) [WGI69024.1]; QEO92_16205 (TreY) [WGI66564.1]; QEO92_14170 [WGI66213.1]; QEO92_01635 [WGI68823.1]; QEO92_14165 [WGI66212.1]
GH16 (3): QEO92_14345 [WGI66244.1]; QEO92_18255 [WGI66943.1]; QEO92_19485 [WGI67178.1]
GH19 (1): QEO92_04095 [WGI69278.1]
GH23 (9): QEO92_32160 [WGI72217.1]; QEO92_11290 [WGI70571.1]; QEO92_32140 [WGI72214.1]; QEO92_11315 [WGI70576.1]; QEO92_32920 [WGI72557.1]; QEO92_32940 [WGI72342.1]; QEO92_06470 [WGI69707.1]; QEO92_16870 [WGI66689.1]; QEO92_04510 [WGI69351.1]
GH25 (2): QEO92_11335 [WGI70580.1]; QEO92_27445 [WGI71885.1]
GH26 (1): QEO92_19900 [WGI67254.1]
GH28 (1): QEO92_18335 [WGI66958.1]
GH31 (1): QEO92_18160 [WGI66925.1]
GH33 (1): QEO92_18650 [WGI67016.1]
GH42 (1): QEO92_27850 [WGI71963.1]
GH43+CBM91 (1): QEO92_10365 [WGI70405.1]
GH51 (1): QEO92_19840 [WGI67242.1]
GH63 (1): QEO92_27205 [WGI71839.1]
GH88 (1): QEO92_21100 [WGI67463.1]
GH102 (1): QEO92_23630 [WGI67928.1]
GH103 (4): QEO92_11340 [WGI70581.1]; QEO92_23455 [WGI67895.1]; QEO92_25575 [WGI68287.1]; QEO92_16770 [WGI66670.1]
GH105 (3): QEO92_20370 [WGI67332.1]; QEO92_20925 [WGI67431.1]; QEO92_18340 [WGI66959.1]
GH108 (1): QEO92_00855 [WGI68683.1]
GH130 (1): QEO92_20095 [WGI67288.1]
GH140 (1): QEO92_31060 [WGI71759.1]
GH148 (1): QEO92_17895 [WGI66878.1]
GH154 (1): QEO92_21120 [WGI67467.1]
GH176 (1): QEO92_31905 [WGI72499.1]
GHnc (4): QEO92_16075 [WGI71233.1]; QEO92_01530 [WGI71372.1]; QEO92_06090 [WGI69641.1]; QEO92_04180 [WGI69291.1]
GHnc+GH13 (1): QEO92_02710 [WGI69025.1]
GT1 (2): QEO92_24275 [WGI71329.1]; QEO92_24270 [WGI68042.1]
GT2 (14): QEO92_31040 [WGI71755.1]; QEO92_29585 (BcsA) [WGI71484.1]; QEO92_12320 [WGI70762.1]; QEO92_19895 [WGI67253.1]; QEO92_18240 [WGI66940.1]; QEO92_18245 [WGI66941.1]; QEO92_18235 [WGI66939.1]; QEO92_00920 [WGI68695.1]; QEO92_18275 [WGI66947.1]; QEO92_18265 [WGI66945.1]; QEO92_14335 [WGI66242.1]; QEO92_04415 [WGI69333.1]; QEO92_17890 [WGI66877.1]; QEO92_01475 [WGI68793.1]
GT4 (23): QEO92_31055 [WGI71758.1]; QEO92_31900 [WGI72498.1]; QEO92_14295 [WGI71209.1]; QEO92_31620 [WGI72452.1]; QEO92_12960 [WGI70878.1]; QEO92_31090 [WGI71765.1]; QEO92_12315 [WGI70761.1]; QEO92_31085 [WGI71764.1]; QEO92_12310 [WGI70760.1]; QEO92_31095 [WGI71766.1]; QEO92_17885 [WGI71253.1]; QEO92_12305 [WGI71185.1]; QEO92_14220 [WGI66223.1]; QEO92_20100 [WGI67289.1]; QEO92_24265 [WGI68041.1]; QEO92_19525 [WGI67185.1]; QEO92_17880 [WGI66876.1]; QEO92_24230 [WGI68034.1]; QEO92_14305 [WGI66236.1]; QEO92_23280 [WGI67866.1]; QEO92_14340 [WGI66243.1]; QEO92_05440 [WGI69524.1]; QEO92_14330 [WGI66241.1]
GT5 (2): QEO92_17715 (GlgA) [WGI71249.1]; QEO92_16980 (GlgA) [WGI66710.1]
GT8 (1): QEO92_16360 [WGI71237.1]
GT11 (1): QEO92_20535 [WGI67363.1]
GT19 (1): QEO92_08715 (LpxB) [WGI70104.1]
GT20 (1): QEO92_26770 (OtsA) [WGI68507.1]
GT21 (1): QEO92_08525 [WGI70069.1]
GT25 (2): QEO92_20540 [WGI67364.1]; QEO92_21370 [WGI67512.1]
GT28 (1): QEO92_11230 (MurG) [WGI70561.1]
GT30 (1): QEO92_02285 (WaaA) [WGI68943.1]
GT35 (1): QEO92_16965 [WGI66707.1]
GT41 (1): QEO92_01485 [WGI68795.1]
GT51 (5): QEO92_06875 [WGI69778.1]; QEO92_03980 [WGI71073.1]; QEO92_25705 [WGI68311.1]; QEO92_22075 (PbpC) [WGI67644.1]; QEO92_21965 (MtgA) [WGI67623.1]
GT83 (3): QEO92_04405 [WGI69331.1]; QEO92_00410 [WGI68597.1]; QEO92_04410 [WGI69332.1]
GT84+GH189+GH94 (1): QEO92_22010 [WGI67632.1]
GT107 (2): QEO92_10850 [WGI70495.1]; QEO92_03165 [WGI69106.1]
GT119 (1): QEO92_11235 (FtsW) [WGI70562.1]
GTnc (5): QEO92_18250 [WGI66942.1]; QEO92_24240 (fragment) [WGI68036.1]; QEO92_01605 [WGI68817.1]; QEO92_20530 [WGI67362.1]; QEO92_14590 [WGI66286.1]
PL15 (1): QEO92_18970 [WGI67076.1]
PL33 (1): QEO92_21085 [WGI67460.1]
CE4 (3): QEO92_28115 [WGI72012.1]; QEO92_28055 [WGI72000.1]; QEO92_13205 (PuuE) [WGI70924.1]
CE9 (2): QEO92_02745 [WGI69030.1]; QEO92_25355 (NagA) [WGI68246.1]
CE11 (1): QEO92_11185 (LpxC) [WGI70553.1]
CBM48+GH13 (5): QEO92_17725 (GlgX) [WGI66848.1]; QEO92_02700 (GlgB) [WGI69023.1]; QEO92_16200 (TreZ) [WGI66563.1]; QEO92_16970 (GlgB) [WGI66708.1]; QEO92_16995 (GlgX) [WGI66713.1]
CBM50 (2): QEO92_04795 [WGI69404.1]; QEO92_16725 [WGI66661.1]
CBM50+CBM50 (1): QEO92_08185 [WGI70010.1]

Together, these records describe Neorhizobium petrolearium OS53.